EMBL GEMs Lactobacillus apinorum Fhon13, a genome-scale metabolic model of Lactobacillus apinorum Fhon13: subsystems with one or two reactions
The model file names no subsystems; reactions are grouped by the subsystem or pathway that their identifiers have in BiGG, VMH, KEGG or MetaCyc, so a group may be only a fragment of its pathway.

- Succinyl-CoA + 3-Oxoadipate -> 3-Oxoadipyl-CoA + Succinate in the cytosol. 3-oxoadipate CoA-transferase (EC 2.8.3.6), no gene assigned.
Subsystem: Aromatic Compounds Degradation, B Ketoadipate pathway

- CoA + 3-Oxoadipyl-CoA -> Acetyl-CoA + Succinyl-CoA in the cytosol. 3-oxoadipyl-CoA thiolase (EC 2.3.1.174), encoded by WP_053949472.1.
Subsystem: Benzoate degradation

- 3-Oxoadipate [extracellular space] <-> 3-Oxoadipate [periplasm]. 3OXOADPt LPAREN ex RPAREN, no gene assigned.
Subsystem: Transport, Outer Membrane

- H+ [extracellular space] + 3-Phospho-D-glycerate [extracellular space] <-> 3-Phospho-D-glycerate [cytosol] + H+ [cytosol]. 3 Phospho D glycerate transport inout via proton symport, no gene assigned.
Subsystem: 3PG transport

- N-Acetyl-D-glucosamine 6-phosphate <-> N-Acetyl-D-glucosamine 1-phosphate in the cytosol. Phosphoacetylglucosamine mutase (EC 5.4.2.3), no gene assigned.
Subsystem: Aminosugars metabolism

- (S)-2-Acetolactate + H+ -> CO2 + R Acetoin in the cytosol. Acetolactate decarboxylase (EC 4.1.1.5), encoded by WP_053950523.1.
Subsystem: Carbohydrate Metabolism

- H+ + 2 Pyruvate -> (S)-2-Acetolactate + CO2 in the cytosol. Acetolactate synthase (EC 2.2.1.6), no gene assigned.
Subsystem: Valine, leucine, and isoleucine metabolism

- Acetyl phosphate + H2O -> Acetate + H+ + Phosphate in the cytosol. Acylphosphatase (2) (EC 3.6.1.7), encoded by WP_053950072.1.
Subsystem: Pyruvate Met

- DAMP + DATP <-> 2 DADP in the cytosol. Adenylate kinase (d form), encoded by WP_053950318.1.
- CTP + DCMP <-> CDP + DCDP in the cytosol. Adenylate kinase, no gene assigned.
Subsystem: Nucleotides

- 5-amino-1-(5-phospho-D-ribosyl)imidazole + ATP + CO2 + H2O -> 5-amino-1-(5-phospho-D-ribosyl)imidazole-4-carboxylate + ADP + 2 H+ + Phosphate in the cytosol. Phosphoribosylaminoimidazole carboxylase  ATP dependent, encoded by WP_053950551.1 and WP_053950552.1.
Subsystem: Purine metabolism (De novo)

- D-Glyceraldehyde + H+ + NADPH -> Glycerol + NADP+ in the cytosol. Alcohol dehydrogenase  glycerol  NADP (EC 1.1.1.72), encoded by WP_053950601.1.
Subsystem: Glycerolipid metabolism

- Formaldehyde + H2O + NAD+ -> Formate + 2 H+ + NADH in the cytosol. Aldehyde dehydrogenase  formaldehyde  NAD (EC 1.2.1.46), encoded by WP_053949531.1.
Subsystem: Redox Metabolism

- Dihydroxyacetone phosphate -> Methylglyoxal + Phosphate in the cytosol. Methylglyoxal synthase (EC 4.2.3.3), spontaneous (no gene).
- H+ + Methylglyoxal + NADPH -> Acetol + NADP+ in the cytosol. Aldose reductase (methylglyoxal) (EC 1.1.1.-), encoded by WP_053950236.1.
Subsystem: Methylglyoxal Metabolism

- Beta-Alanine + Pyruvate <-> L-Alanine + Malonate semialdehyde in the cytosol. B alanine pyruvate aminotransferase (EC 2.6.1.18), no gene assigned.
Subsystem: beta-Alanine metabolism

- Adenosine 5'-phosphosulfate + Reduced thioredoxin -> AMP + 2 H+ + Sulfite + Oxidized thioredoxin in the cytosol. Adenosine 5'-phosphosulfate reductase; (EC 1.8.4.10), no gene assigned.
Subsystem: Sulfur metabolism

- Ornithine [cytosol] + L-Arginine [extracellular space] <-> L-Arginine [cytosol] + Ornithine [extracellular space]. Arginine/ornithine antiporter, encoded by WP_053950235.1.
Subsystem: ARG transport

- ATP + CoA + 4 H+ + Benzoate -> AMP + Diphosphate + Benzoyl-CoA in the cytosol. Benzoate CoA ligase (EC 6.2.1.25), no gene assigned.
- CoA + 4 H+ + O-Succinylbenzoyl-CoA <-> Succinyl-CoA + Benzoyl-CoA in the cytosol. Benzoylsuccinyl-CoA thiolase, no gene assigned.
Subsystem: Aromatic Compound degradation

- Betaine aldehyde + H2O + NADP+ -> Glycine betaine + 2 H+ + NADPH in the cytosol. Betaine-aldehyde dehydrogenase (EC 1.2.1.8), no gene assigned.
Subsystem: Alternate Carbon and Nitrogen source, Amines and Polyamines Metabolism

- Glycine betaine + L-Homocysteine -> L-Methionine + N,N-Dimethylglycine in the cytosol. Betaine-homocysteine S-methyltransferase (EC 2.1.1.5), no gene assigned.
- FAD + H2O + N,N-Dimethylglycine <-> FADH2 + Formaldehyde + Sarcosine in the cytosol. DMGDH, no gene assigned.
Subsystem: Glycine, serine and threonine metabolism

- Choline + NAD+ -> Betaine aldehyde + H+ + NADH in the cytosol. Choline dehydrogenase (EC 1.1.1.1), no gene assigned.
- D-Alanine + H2O + O2 -> Hydrogen peroxide + Ammonium + Pyruvate in the cytosol. D amino acid oxidase (EC 1.4.3.3), encoded by WP_053950000.1.
Subsystem: Other Amino Acid Metabolism

- H+ [extracellular space] + Chorismate [extracellular space] <-> Chorismate [cytosol] + H+ [cytosol]. Chorismate transport inout via proton symport, no gene assigned.
- H+ [extracellular space] + D-Sorbitol [extracellular space] -> H+ [cytosol] + D-Sorbitol [cytosol]. D sorbitol transport in via proton symport, no gene assigned.
Subsystem: Secondary transporters

- ATP + Deoxyadenosine -> ADP + DAMP + H+ in the cytosol. Deoxyadenosine kinase (EC 2.7.1.76), encoded by WP_053949934.1.
- Guanosine + H2O -> Guanine + D-Ribose in the cytosol. Gnnuc (EC 3.2.2.8), no gene assigned.
Subsystem: Purine metabolism

- (S)-Dihydroorotate + Menaquinone 6 <-> Orotate + Menaquinol 6 in the cytosol. DHORD3 (EC 1.3.3.1), no gene assigned.
Subsystem: UTP/CTP de novo Synthesis

- Farnesyl diphosphate + 7 Isopentenyl diphosphate -> 7 Diphosphate + All trans Decaprenyl diphosphate in the cytosol. Decaprenyl synthase (EC 2.5.1.91), no gene assigned.
- Isopentenyl diphosphate + All trans Decaprenyl diphosphate -> Diphosphate + Undecaprenyl diphosphate in the cytosol. Undecaprenyl-diphosphate synthase, encoded by WP_053950152.1.
Subsystem: Polyprenyl Metabolism

- FADH2 + Menaquinone 6 -> FAD + Menaquinol 6 in the cytosol. FADOX, no gene assigned.
Subsystem: Respiratory chain

- ATP + 9 CoA + 7 FAD + 8 H2O + 8 NAD+ + Octadecenoate (n-C18:1) -> 9 Acetyl-CoA + AMP + 7 FADH2 + 8 H+ + 8 NADH + Diphosphate in the cytosol. FAO10, no gene assigned.
- ATP + 9 CoA + 8 FAD + 8 H2O + 8 NAD+ + Octadecanoate (n-C18:0) -> 9 Acetyl-CoA + AMP + 8 FADH2 + 8 H+ + 8 NADH + Diphosphate in the cytosol. Fatty acid oxidation (octadecanoate), no gene assigned.
Subsystem: Fatty Acid Metabolism

- 2 Fe3+ [extracellular space] + Ubiquinol [cytosol] -> 2 Fe2+ [extracellular space] + 2 H+ [extracellular space] + Ubiquinone [cytosol]. Quinon:iron(III) oxidoreductase, no gene assigned.
Subsystem: Energy Metabolism

- FADH2 + Fumarate -> FAD + Succinate in the cytosol. FRD (EC 1.3.5.1), no gene assigned.
Subsystem: Citric Acid Cycle

- ATP + L-Glutamate + Ammonium -> ADP + L-Glutamine + H+ + Phosphate in the cytosol. Glutamine synthetase (EC 6.3.1.2), encoded by WP_053950054.1.
Subsystem: Glutamate metabolism

- ATP + (R)-Glycerate -> 3-Phospho-D-glycerate + ADP + H+ in the cytosol. Glycerate kinase (EC 2.7.1.31), no gene assigned.
Subsystem: Glyoxylate Metabolism

- Glycolate + O2 -> Glyoxylate + Hydrogen peroxide in the cytosol. Glycolate oxidase (EC 1.1.3.15), no gene assigned.
- Glycine + H2O + O2 -> Glyoxylate + Hydrogen peroxide + Ammonium in the cytosol. Glycine oxidase (EC 1.4.3.19, 1.4.3.3), encoded by WP_053950000.1.
Subsystem: Glyoxylate and dicarboxylate metabolism

- 2 Reduced glutathione + Hydrogen peroxide -> Oxidized glutathione + 2 H2O in the cytosol. Glutathione peridoxase (EC 1.11.1.9), encoded by WP_053949989.1.
Subsystem: Glutathione metabolism

- ATP [cytosol] + H2O [cytosol] + L-Lysine [extracellular space] -> ADP [cytosol] + H+ [cytosol] + L-Lysine [cytosol] + Phosphate [cytosol]. L-lysine transport via ABC system (EC 3.6.3.21), encoded by WP_053950343.1.
Subsystem: ATP-driven transport

- CoA + Malonate semialdehyde + NAD+ -> Acetyl-CoA + CO2 + NADH in the cytosol. Methylmalonate-semialdehyde dehydrogenase (malonic semialdehyde) (EC 1.2.1.27), no gene assigned.
Subsystem: Inositol Metabolism

- NAD+ + D-Mannitol -> D-Fructose + H+ + NADH in the cytosol. Mannitol dehydrogenase (fructose) (EC 1.1.1.67), encoded by WP_053950608.1.
- NAD+ + D-Mannitol <-> H+ + D-Mannose + NADH in the cytosol. Mannitol dehydrogenase (EC 1.1.1.255), encoded by WP_053950608.1.
Subsystem: Mannitol Metabolism

- H+ + 5,10-Methylenetetrahydrofolate + 2 NADH + Ferredoxin (oxidized form 4:2) <-> 5-Methyltetrahydrofolate + 2 NAD+ + Ferredoxin (reduced form 4:2) in the cytosol. 5,10-methylenetetrahydrofolate reductase (Ferredoxin) Electron bifurcating, no gene assigned.
Subsystem: Wood Ljungadhl Pathway

- H+ + Nicotinate + 5-Phospho-alpha-D-ribose 1-diphosphate -> Nicotinate D-ribonucleotide + Diphosphate in the cytosol. NAPRTase (EC 2.4.2.11), encoded by WP_053949703.1.
Subsystem: Nicotinate and nicotinamide metabolism

- ATP + H2O -> ADP + H+ + Phosphate in the cytosol. Nucleoside-triphosphatase (ATP) (EC 3.6.4.9), encoded by WP_053949695.1 or WP_053950034.1 or WP_053950137.1.
- ATP + H2O -> ADP + H+ + Phosphate in the cytosol. ATP maintenance requirement (EC 3.6.1.15, 3.6.1.3, 3.6.1.5), spontaneous (no gene).
Subsystem: Biomass and maintenance functions

- 2-Oxoglutarate + CoA + Ferredoxin (oxidized form 4:2) -> CO2 + H+ + Succinyl-CoA + Ferredoxin (reduced form 4:2) in the cytosol. 2-ketoglutarate ferredoxin oxidoreductase, no gene assigned.
- CO2 + H2O + D-Ribulose 1,5-bisphosphate -> 2 3-Phospho-D-glycerate + 2 H+ in the cytosol. Ribulose-bisphosphate carboxylase (EC 4.1.1.39), no gene assigned.
Subsystem: Central Metabolism

- D-4'-Phosphopantothenate + CTP + L-Cysteine -> N-((R)-4-Phosphopantothenoyl)-L-cysteine + CDP + H+ + Phosphate in the cytosol. Phosphopantothenate-cysteine ligase (EC 6.3.2.5), encoded by WP_053950039.1.
Subsystem: Vitamins and Cofactor Biosynthesis

- ATP + Alpha-D-Ribose 5-phosphate <-> AMP + H+ + 5-Phospho-alpha-D-ribose 1-diphosphate in the cytosol. Phosphoribosylpyrophosphate synthetase (EC 2.7.6.1), encoded by WP_053949670.1 or WP_053950237.1.
Subsystem: Histidine metabolism

- ATP + D-Ribulose 5-phosphate -> ADP + H+ + D-Ribulose 1,5-bisphosphate in the cytosol. Phosphoribulokinase (EC 2.7.1.19), no gene assigned.
Subsystem: Calvin cycle/Pentose phosphate pathway

- O2 + Pyridoxine -> Hydrogen peroxide + Pyridoxal in the cytosol. Pyridoxine oxidase (EC 1.4.3.5), no gene assigned.
Subsystem: Vitamin B6 metabolism

- 2 Hydrogen peroxide + Pyridoxamine -> 2 H2O + Ammonium + 0.5 O2 + Pyridoxal in the cytosol. Pyridoxal oxidase (EC 1.4.3.5), no gene assigned.
Subsystem: Pyridoxine Metabolism

- H2O + Raffinose -> D-Fructose + Melibiose in the cytosol. Raffinose hydrolyzing enzyme (EC 3.2.1.26), encoded by WP_053949523.1.
Subsystem: Raffinose Metabolism

- H+ [extracellular space] + Ribitol [extracellular space] -> H+ [cytosol] + Ribitol [cytosol]. Ribitol transport in via proton symporter, no gene assigned.
- NAD+ + Ribitol <-> H+ + NADH + D-Ribulose in the cytosol. Ribitol dehydrogenase (EC 1.1.1.56), no gene assigned.
Subsystem: Pentose and glucuronate interconversions

- NAD+ + D-Sorbitol -> D-Fructose + H+ + NADH in the cytosol. D sorbitol dehydrogenase  D fructose producing (EC 1.1.1.15), encoded by WP_053950608.1.
Subsystem: Fructose and mannose metabolism

- D-Fructose 6-phosphate + UDPglucose -> H+ + Sucrose 6-phosphate + UDP in the cytosol. Sucrose phosphate synthase (EC 2.4.1.14), no gene assigned.
Subsystem: Glycogen and sucrose metabolism

- Pyruvate + L-Serine <-> L-Alanine + Hydroxypyruvate in the cytosol. Serine-pyruvate aminotransferase (EC 2.6.1.51), no gene assigned.
Subsystem: Alanine, aspartate and glutamate metabolism

- ATP [cytosol] + H2O [cytosol] + Sucrose [extracellular space] -> ADP [cytosol] + H+ [cytosol] + Phosphate [cytosol] + Sucrose [cytosol]. Sucrose transport in via ABC transport, no gene assigned.
Subsystem: SUC transport

- Hydrogen peroxide + Reduced thioredoxin -> 2 H2O + Oxidized thioredoxin in the cytosol. Hydrogen peroxide reductase (thioredoxin) (EC 1.11.1.16), encoded by (WP_053949586.1 and WP_053949854.1) or (WP_053949854.1 and WP_053949885.1).
Subsystem: Cofactor and Prosthetic Group Metabolism

- L-Allo-threonine -> Acetaldehyde + Glycine in the cytosol. L-allo-Threonine Aldolase (EC 4.1.2.5), encoded by WP_053949823.1.
- L-Threonine -> Acetaldehyde + Glycine in the cytosol. Threonine aldolase (EC 4.1.2.5), encoded by WP_053949823.1.
Subsystem: Glycine, serine, alanine, and threonine metabolism

- H2O + Thiamin -> 4-Amino-5-hydroxymethyl-2-methylpyrimidine + 4-Methyl-5-(2-hydroxyethyl)-thiazole + H+ in the cytosol. Thiaminase (EC 3.5.99.2), encoded by WP_053949466.1.
Subsystem: Thiamine metabolism

- 2-Oxoglutarate + L-Tryptophan <-> L-Glutamate + Indolepyruvate in the cytosol. Tryptophan transaminase (EC 2.6.1.27), encoded by WP_053949792.1 or WP_053950441.1.
Subsystem: Tryptophan metabolism

- H2O + UDP-N-acetyl-D-glucosamine -> N-Acetyl-D-mannosamine + H+ + UDP in the cytosol. UDP-N-acetyl-D-glucosamine 2-epimerase (Hydrolysis) (EC 5.1.3.7), encoded by WP_053950661.1.
Subsystem: Aminosugar metabolism

- 2 H+ + H2O + Urea -> CO2 + 2 Ammonium in the cytosol. Urease (EC 3.5.1.5), no gene assigned.
Subsystem: UREA CYCLE